Cardiolipin biosynthesis

Organism: Oryza sativa Indica Group
Source: Plant Reactome R-OSI-1119260; GO: cardiolipin biosynthetic process (GO:0032049)

Inferred computationally, by protein orthology, from the curated rice pathway; names of forms and residue numbers follow that pathway's proteins.

Parent pathway: Fatty acid and lipid metabolism

Steps in order:

Step 1: CDP-DAG synthesis
Equation: CTP [cytosol] + PA [cytosol] → CDP-DAG [endoplasmic reticulum membrane] + PPi [cytosol]
Catalysed by: Phosphatidate cytidylyltransferase [endoplasmic reticulum membrane], phosphatidate cytidylyltransferase activity (EC 2.7.7.41)
Where:
  PA = phosphatidate(2-)
  CDP-DAG = CDP-diacylglycerol(2-)
  Phosphatidate cytidylyltransferase = any of BGIOSGA000791, BGIOSGA032138, BGIOSGA036798
Follows, from another pathway: Synthesis of phosphatidic acid (in Phospholipid biosynthesis I)
Next: step 2
Leads on, in another pathway, to: Synthesis of phosphatidylserine (in Phospholipid biosynthesis I)

Step 2: CDP-diacylglycerol+glycerol-3-phosphate-->phosphatidylglycerol phosphate+CMP
Equation: CDP-DAG [mitochondrial inner membrane] + G3P [mitochondrial matrix] → CMP [mitochondrial matrix] + Phosphatidylglycerol phosphate [mitochondrial inner membrane]
Catalysed by: BGIOSGA000668 [mitochondrial inner membrane], CDP-diacylglycerol-glycerol-3-phosphate 3-phosphatidyltransferase activity (EC 2.7.8.5)
Where:
  G3P = sn-glycerol 3-phosphate(2-)
  CMP = cytidine 5'-monophosphate(2-)
Next: step 3

Step 3: phosphatidylglycerol-phosphate+H2O-->phosphatidyl-glycerol+phosphate
Equation: H2O [mitochondrial matrix] + Phosphatidylglycerol phosphate [mitochondrial inner membrane] → Pi [mitochondrial matrix] + L-1-phosphatidyl-glycerol [mitochondrial inner membrane]
Catalysed by: Phosphatidylglycerophosphatase (BGIOSGA000655) [mitochondrial matrix], phosphatidylglycerophosphatase activity (EC 3.1.3.27)
Where:
  L-1-phosphatidyl-glycerol = an L-1-phosphatidyl-glycerol
Next: step 4

Step 4: phosphatidyl-glycerol+CDP-diacylglycerol-->Cardiolipin+CMP
Equation: L-1-phosphatidyl-glycerol [mitochondrial inner membrane] + CDP-DAG [mitochondrial inner membrane] → cardiolipin [mitochondrial inner membrane] + CMP [mitochondrial matrix]
Catalysed by: BGIOSGA010966 [mitochondrial inner membrane], cardiolipin synthase activity (EC 2.7.8)

Participating genes (6): BGIOSGA000655, BGIOSGA000668, BGIOSGA000791, BGIOSGA010966, BGIOSGA032138, BGIOSGA036798